Protein translocation > mitochondrion > inner mitochondrion membrane TIM translocation system
Physcomitrium patens, MapMan bin assignment (PLAZA 5.0)

Identifier: 23.2.3
Parent bin: Protein translocation > mitochondrion
Child terms with annotated genes: Protein translocation > mitochondrion > inner mitochondrion membrane TIM translocation system > component Pam16 (3); Protein translocation > mitochondrion > inner mitochondrion membrane TIM translocation system > component Pam18 (1); Protein translocation > mitochondrion > inner mitochondrion membrane TIM translocation system > component Tim44 (2); Protein translocation > mitochondrion > inner mitochondrion membrane TIM translocation system > component Tim17 (1); Protein translocation > mitochondrion > inner mitochondrion membrane TIM translocation system > component Tim23 (2); Protein translocation > mitochondrion > inner mitochondrion membrane TIM translocation system > component Tim21 (1); Protein translocation > mitochondrion > inner mitochondrion membrane TIM translocation system > phosphatase component Tim50 (2); Protein translocation > mitochondrion > inner mitochondrion membrane TIM translocation system > component B14-7 (2)

Protein translocation > mitochondrion > inner mitochondrion membrane TIM translocation system > component Pam16 (3):
LOC112273957, LOC112289329, LOC112294953

Protein translocation > mitochondrion > inner mitochondrion membrane TIM translocation system > component Pam18 (1):
LOC112280198

Protein translocation > mitochondrion > inner mitochondrion membrane TIM translocation system > component Tim44 (2):
LOC112289178 LOC112280771

Protein translocation > mitochondrion > inner mitochondrion membrane TIM translocation system > component Tim17 (1):
- LOC112295897 (mitochondrial import inner membrane translocase subunit TIM17-2)

Protein translocation > mitochondrion > inner mitochondrion membrane TIM translocation system > component Tim23 (2):
- Pp3c11_5350
- Pp3c11_5340

Protein translocation > mitochondrion > inner mitochondrion membrane TIM translocation system > component Tim21 (1):
LOC112276229

Protein translocation > mitochondrion > inner mitochondrion membrane TIM translocation system > phosphatase component Tim50 (2):
LOC112285613 LOC112272976

Protein translocation > mitochondrion > inner mitochondrion membrane TIM translocation system > component B14-7 (2):
LOC112282751 LOC112283319
